Peptidoglycan biosynthesis - Paraburkholderia acidiphila
KEGG pathway pacp00550
Organism: Paraburkholderia acidiphila (Prokaryotes > Bacteria > Betaproteobacteria > Paraburkholderia)
Genes are placed on KEGG's reference pathway by orthology. The organism may not use every step.
Class: Metabolism > Glycan biosynthesis and metabolism

[Reactions]
- UDP-N-acetyl-alpha-D-glucosamine => UDP-N-acetyl-3-(1-carboxyvinyl)-D-glucosamine. Phosphoenolpyruvate + UDP-N-acetyl-alpha-D-glucosamine <=> UDP-N-acetyl-3-(1-carboxyvinyl)-D-glucosamine + Orthophosphate (R00660, EC 2.5.1.7). Catalysed by UDP-N-acetylglucosamine 1-carboxyvinyltransferase: murA (FAZ97_12805).
- UDP-N-acetyl-3-(1-carboxyvinyl)-D-glucosamine => UDP-N-acetylmuramate. UDP-N-acetylmuramate + NAD+ <=> UDP-N-acetyl-3-(1-carboxyvinyl)-D-glucosamine + NADH + H+ (R03191, EC 1.3.1.98). Catalysed by UDP-N-acetylmuramate dehydrogenase: murB (FAZ97_02695).
- UDP-N-acetylmuramate => UDP-N-acetylmuramoyl-L-alanine. ATP + UDP-N-acetylmuramate + L-Alanine <=> ADP + Orthophosphate + UDP-N-acetylmuramoyl-L-alanine (R03193, EC 6.3.2.8). Catalysed by UDP-N-acetylmuramate--alanine ligase: FAZ97_12365.
- UDP-N-acetylmuramoyl-L-alanine => UDP-N-acetylmuramoyl-L-alanyl-D-glutamate. ATP + UDP-N-acetylmuramoyl-L-alanine + D-Glutamate <=> ADP + Orthophosphate + UDP-N-acetylmuramoyl-L-alanyl-D-glutamate (R02783, EC 6.3.2.9). Catalysed by UDP-N-acetylmuramoylalanine--D-glutamate ligase: FAZ97_12380.
- UDP-N-acetylmuramoyl-L-alanyl-gamma-D-glutamyl-L-lysine + D-Alanyl-D-alanine => UDPMurNAc(oyl-L-Ala-D-gamma-Glu-L-Lys-D-Ala-D-Ala). ATP + UDP-N-acetylmuramoyl-L-alanyl-gamma-D-glutamyl-L-lysine + D-Alanyl-D-alanine <=> ADP + Orthophosphate + UDPMurNAc(oyl-L-Ala-D-gamma-Glu-L-Lys-D-Ala-D-Ala) (R04573, EC 6.3.2.10). Catalysed by UDP-N-acetylmuramoyl-tripeptide--D-alanyl-D-alanine ligase: murF (FAZ97_12390).
- UDPMurNAc(oyl-L-Ala-D-gamma-Glu-L-Lys-D-Ala-D-Ala) + di-trans,poly-cis-Undecaprenyl phosphate => MurAc(oyl-L-Ala-D-gamma-Glu-L-Lys-D-Ala-D-Ala)-diphospho-undecaprenol. UDPMurNAc(oyl-L-Ala-D-gamma-Glu-L-Lys-D-Ala-D-Ala) + di-trans,poly-cis-Undecaprenyl phosphate <=> UMP + MurAc(oyl-L-Ala-D-gamma-Glu-L-Lys-D-Ala-D-Ala)-diphospho-undecaprenol (R05629, EC 2.7.8.13). Catalysed by phospho-N-acetylmuramoyl-pentapeptide-transferase: FAZ97_12385.
- MurAc(oyl-L-Ala-D-gamma-Glu-L-Lys-D-Ala-D-Ala)-diphospho-undecaprenol => Undecaprenyl-diphospho-N-acetylmuramoyl-(N-acetylglucosamine)-L-alanyl-gamma-D-glutamyl-L-lysyl-D-alanyl-D-alanine. MurAc(oyl-L-Ala-D-gamma-Glu-L-Lys-D-Ala-D-Ala)-diphospho-undecaprenol + UDP-N-acetyl-alpha-D-glucosamine <=> Undecaprenyl-diphospho-N-acetylmuramoyl-(N-acetylglucosamine)-L-alanyl-gamma-D-glutamyl-L-lysyl-D-alanyl-D-alanine + UDP (R05662, EC 2.4.1.227). Catalysed by UDP-N-acetylglucosamine--N-acetylmuramyl-(pentapeptide) pyrophosphoryl-undecaprenol N-acetylglucosamine transferase: murG (FAZ97_12370).
- UDP-N-acetylmuramoyl-L-alanyl-D-glutamate => UDP-N-acetylmuramoyl-L-alanyl-gamma-D-glutamyl-meso-2,6-diaminopimelate. ATP + UDP-N-acetylmuramoyl-L-alanyl-D-glutamate + meso-2,6-Diaminoheptanedioate <=> ADP + Orthophosphate + UDP-N-acetylmuramoyl-L-alanyl-gamma-D-glutamyl-meso-2,6-diaminopimelate (R02788, EC 6.3.2.13). Catalysed by UDP-N-acetylmuramoyl-L-alanyl-D-glutamate--2,6-diaminopimelate ligase: FAZ97_12395.
- UDP-N-acetylmuramoyl-L-alanyl-gamma-D-glutamyl-meso-2,6-diaminopimelate + D-Alanyl-D-alanine => UDP-N-acetylmuramoyl-L-alanyl-D-glutamyl-6-carboxy-L-lysyl-D-alanyl-D-alanine. ATP + UDP-N-acetylmuramoyl-L-alanyl-gamma-D-glutamyl-meso-2,6-diaminopimelate + D-Alanyl-D-alanine <=> ADP + Orthophosphate + UDP-N-acetylmuramoyl-L-alanyl-D-glutamyl-6-carboxy-L-lysyl-D-alanyl-D-alanine (R04617, EC 6.3.2.10). Catalysed by UDP-N-acetylmuramoyl-tripeptide--D-alanyl-D-alanine ligase: murF.
- UDP-N-acetylmuramoyl-L-alanyl-D-glutamyl-6-carboxy-L-lysyl-D-alanyl-D-alanine + di-trans,poly-cis-Undecaprenyl phosphate => Undecaprenyl-diphospho-N-acetylmuramoyl-L-alanyl-D-glutamyl-meso-2,6-diaminopimeloyl-D-alanyl-D-alanine. UDP-N-acetylmuramoyl-L-alanyl-D-glutamyl-6-carboxy-L-lysyl-D-alanyl-D-alanine + di-trans,poly-cis-Undecaprenyl phosphate <=> UMP + Undecaprenyl-diphospho-N-acetylmuramoyl-L-alanyl-D-glutamyl-meso-2,6-diaminopimeloyl-D-alanyl-D-alanine (R05630, EC 2.7.8.13). Catalysed by phospho-N-acetylmuramoyl-pentapeptide-transferase: FAZ97_12385.
- Undecaprenyl-diphospho-N-acetylmuramoyl-L-alanyl-D-glutamyl-meso-2,6-diaminopimeloyl-D-alanyl-D-alanine => Undecaprenyl-diphospho-N-acetylmuramoyl-(N-acetylglucosamine)-L-alanyl-D-glutamyl-meso-2,6-diaminopimeloyl-D-alanyl-D-alanine. Undecaprenyl-diphospho-N-acetylmuramoyl-L-alanyl-D-glutamyl-meso-2,6-diaminopimeloyl-D-alanyl-D-alanine + UDP-N-acetyl-alpha-D-glucosamine <=> Undecaprenyl-diphospho-N-acetylmuramoyl-(N-acetylglucosamine)-L-alanyl-D-glutamyl-meso-2,6-diaminopimeloyl-D-alanyl-D-alanine + UDP (R05032, EC 2.4.1.227). Catalysed by UDP-N-acetylglucosamine--N-acetylmuramyl-(pentapeptide) pyrophosphoryl-undecaprenol N-acetylglucosamine transferase: murG.
- UDP-N-acetyl-3-(1-carboxyvinyl)-D-glucosamine => UDP-N-acetylmuramate. UDP-N-acetylmuramate + NADP+ <=> UDP-N-acetyl-3-(1-carboxyvinyl)-D-glucosamine + NADPH + H+ (R03192, EC 1.3.1.98). Catalysed by UDP-N-acetylmuramate dehydrogenase: murB.
- D-Alanine <=> D-Alanyl-D-alanine. ATP + 2 D-Alanine <=> ADP + Orthophosphate + D-Alanyl-D-alanine (R01150, EC 6.3.2.4). Catalysed by D-alanine-D-alanine ligase: FAZ97_12360.
- trans,trans-Farnesyl diphosphate => di-trans,poly-cis-Undecaprenyl diphosphate. trans,trans-Farnesyl diphosphate + 8 Isopentenyl diphosphate <=> di-trans,poly-cis-Undecaprenyl diphosphate + 8 Diphosphate (R06447, EC 2.5.1.31). Catalysed by undecaprenyl diphosphate synthase: FAZ97_06320.
- di-trans,poly-cis-Undecaprenyl diphosphate => di-trans,poly-cis-Undecaprenyl phosphate. di-trans,poly-cis-Undecaprenyl diphosphate + H2O <=> di-trans,poly-cis-Undecaprenyl phosphate + Orthophosphate (R05627, EC 3.6.1.27). Catalysed by undecaprenyl-diphosphatase: FAZ97_04785, FAZ97_10865; undecaprenyl-diphosphatase: FAZ97_19640.

[Other genes on the map]
- mtgA (FAZ97_12105): monofunctional biosynthetic peptidoglycan transglycosylase [K03814; EC 2.4.99.28]
- FAZ97_06645: PBP1A family penicillin-binding protein [K05366; EC 2.4.99.28, 3.4.16.4]
- FAZ97_12965: PBP1A family penicillin-binding protein [K05366; EC 2.4.99.28, 3.4.16.4]
- FAZ97_22485: penicillin-binding protein [K05366; EC 2.4.99.28, 3.4.16.4]
- FAZ97_28350: penicillin-binding protein [K05366; EC 2.4.99.28, 3.4.16.4]
- pbpC (FAZ97_20950): penicillin-binding protein 1C [K05367; EC 2.4.99.28]
- ftsW (FAZ97_12375): putative lipid II flippase FtsW [K03588; EC 2.4.99.28]
- rodA (FAZ97_00220): rod shape-determining protein RodA [K05837; EC 2.4.99.28]
- mrdA (FAZ97_00225): penicillin-binding protein 2 [K05515; EC 3.4.16.4]
- FAZ97_12400: penicillin-binding protein 2 [K03587; EC 3.4.16.4]
- FAZ97_15180: penicillin-binding protein 2 [K03587; EC 3.4.16.4]
- FAZ97_01120: D-alanyl-D-alanine carboxypeptidase [K07258; EC 3.4.16.4]
- dacB (FAZ97_11555): D-alanyl-D-alanine carboxypeptidase/D-alanyl-D-alanine-endopeptidase [K07259; EC 3.4.16.4, 3.4.21.-]
- FAZ97_25735: hypothetical protein [K07260; EC 3.4.17.14]
